EMBL GEMs Acinetobacter brisouii CIP 110357: Vitamins and Cofactor Biosynthesis
Organism: Acinetobacter brisouii CIP 110357
5 reactions and 3 genes.
The model file names no subsystems; reactions are grouped by the subsystem or pathway that their identifiers have in BiGG, VMH, KEGG or MetaCyc, so a group may be only a fragment of its pathway.

- CoA + H2O -> 2 H+ + Pantetheine 4'-phosphate + Adenosine 3',5'-bisphosphate in the cytosol. Acyl Carrier Protein Synthase (EC 3.6.1.-), encoded by P255_RS10645.
- 4-Amino-5-hydroxymethyl-2-methylpyrimidine + CTP -> 4-Amino-2-methyl-5-phosphomethylpyrimidine + CDP + H+ in the cytosol. Hydroxymethylpyrimidine kinase (CTP), encoded by thiE.
- 4-Amino-5-hydroxymethyl-2-methylpyrimidine + UTP -> 4-Amino-2-methyl-5-phosphomethylpyrimidine + H+ + UDP in the cytosol. Hydroxymethylpyrimidine kinase (UTP), encoded by thiE.
- 4-Amino-5-hydroxymethyl-2-methylpyrimidine + GTP -> 4-Amino-2-methyl-5-phosphomethylpyrimidine + GDP + H+ in the cytosol. Hydroxymethylpyrimidine kinase (GTP), encoded by thiE.
- D-4'-Phosphopantothenate + CTP + L-Cysteine -> N-((R)-4-Phosphopantothenoyl)-L-cysteine + CDP + H+ + Phosphate in the cytosol. Phosphopantothenate-cysteine ligase (EC 6.3.2.5), encoded by coaBC.

Genes: P255_RS10645, thiE, coaBC